# Mismatch repair - Mycolicibacterium arabiense
KEGG pathway marz03430
Organism: Mycolicibacterium arabiense (Prokaryotes > Bacteria > Actinomycetota > Mycolicibacterium)
Projected from a reference pathway through KEGG orthologs, so not all of it need apply to this organism.
Class: Genetic Information Processing > Replication and repair

[Genes]
- MARA_23450: DNA helicase [K03657; EC 5.6.2.4]
- MARA_23500: ATP-dependent DNA helicase [K03657; EC 5.6.2.4]
- pcrA (MARA_51660): DNA helicase [K03657; EC 5.6.2.4]
- xseA (MARA_54340): exodeoxyribonuclease 7 large subunit [K03601; EC 3.1.11.6]
- xseB (MARA_54330): exodeoxyribonuclease 7 small subunit [K03602; EC 3.1.11.6]
- ssb (MARA_38880): single-stranded DNA-binding protein [K03111]
- MARA_59050: hypothetical protein [K03111]
- dnaE1 (MARA_12870): DNA-directed DNA polymerase [K02337; EC 2.7.7.7]
- dnaN (MARA_38420): DNA polymerase III subunit beta [K02338; EC 2.7.7.7]
- MARA_45520: hypothetical protein [K02343; EC 2.7.7.7]
- MARA_60040: hypothetical protein [K02340; EC 2.7.7.7]
- MARA_46540: DNA polymerase III subunit delta' [K02341; EC 2.7.7.7]
- MARA_05090: hypothetical protein [K02342; EC 2.7.7.7]
- MARA_37520: DNA polymerase III subunit epsilon [K02342; EC 2.7.7.7]
- MARA_45630: DNA polymerase III subunit epsilon [K02342; EC 2.7.7.7]
- ligA (MARA_19680): DNA ligase A [K01972; EC 6.5.1.2]
- MARA_33510: SAM-dependent methyltransferase [K06223; EC 2.1.1.72]
